One subsystem of Path2Models BMID000000141467, a genome-scale metabolic model of Takifugu rubripes: 24 reactions and 37 genes.
The model assigns no subsystems; reactions are grouped by the KEGG pathway of their KEGG reaction, so a group may be only a fragment of its pathway. Arrows are two-way because the pipeline did not curate directions.

reaction | equation | compartment | EC | gene rule | PMID
alpha-D-Glucose 6-phosphate ketol-isomerase | beta-D-fructofuranose 6-phosphate(2-) ⇌ alpha-D-glucose 6-phosphate(2-) | intracellular | 5.3.1.9 | gpib or LOC101070622 | -
alpha-D-Glucose 1-phosphate 1,6-phosphomutase | alpha-D-glucose 6-phosphate(2-) ⇌ alpha-D-glucose 1-phosphate(2-) | intracellular | 5.4.2.10, 5.4.2.2, 5.4.2.5, 5.4.2.6, 5.4.2.8 | pgm1 or pgm2 | -
UTP:alpha-D-glucose-1-phosphate uridylyltransferase | H(+) + diphosphate(3-) + UDP-D-glucose(2-) ⇌ H(+) + UTP (3-) + alpha-D-glucose 1-phosphate(2-) | intracellular | 2.7.7.9 | ugp2b | -
UDP-glucose glucophosphohydrolase | H2O + UDP-D-glucose(2-) ⇌ 2 H(+) + UMP(2-) + alpha-D-glucose 1-phosphate(2-) | intracellular | 3.6.1.45, 3.6.1.8, 3.6.1.9 | LOC101064921 or enpp1 | -
1,4-alpha-D-Glucan:orthophosphate alpha-D-glucosyltransferase | linear maltodextrin + alpha-D-glucose 1-phosphate(2-) ⇌ starch + phosphate | intracellular | 2.4.1.1 | pygb or pygl or pygma or LOC101075522 | -
Dextrin 6-alpha-D-glucanohydrolase | linear maltodextrin + alpha-D-glucose ⇌ starch + H2O | intracellular | 3.2.1.33 | agla | -
1,4-alpha-D-Glucan:1,4-alpha-D-glucan 6-alpha-D-(1,4-alpha-D-glucano)-transferase | linear maltodextrin ⇌ starch | intracellular | 2.4.1.18 | gbe1b | -
1,4-alpha-D-Glucan glucanohydrolase | starch ⇌ starch + H2O | intracellular | 3.2.1.1 | LOC101077364 | -
1,4-alpha-D-Glucan glucohydrolase | starch + H2O ⇌ starch + alpha-D-glucose | intracellular | 3.2.1.10, 3.2.1.3 | si | -
ATP:alpha-D-glucose 6-phosphotransferase | H(+) + alpha-D-glucose 6-phosphate(2-) + ADP ⇌ ATP + alpha-D-glucose | intracellular | 2.7.1.1, 2.7.1.2 | gck or LOC101067477 or LOC101067705 or hk2 or LOC101074095 or g6pc1a.1 or g6pc1a.2 or adpgk or adpgk2 | -
alpha-D-Glucose 6-phosphate phosphohydrolase | H2O + alpha-D-glucose 6-phosphate(2-) ⇌ phosphate + alpha-D-glucose | intracellular | 3.1.3.9 | g6pc1a.1 or g6pc1a.2 or gck or LOC101067477 or LOC101067705 or hk2 or LOC101074095 or adpgk or adpgk2 | -
sucrose alpha-glucohydrolase | sucrose + H2O ⇌ beta-D-fructofuranose + alpha-D-glucose | intracellular | 3.2.1.20, 3.2.1.21, 3.2.1.22, 3.2.1.26, 3.2.1.48 | si or gaa or gaa2 or gck | -
D-Glucoside glucohydrolase | H2O + D-glucoside ⇌ a primary alcohol + alpha-D-glucose | intracellular | 3.2.1.21 | gba3 | -
beta-D-glucuronoside glucuronosohydrolase | acceptor beta-D-glucuronoside + H2O ⇌ D-glucopyranuronate + a primary alcohol | intracellular | 3.2.1.31 | LOC101077346 or LOC101077596 | -
UDPglucuronate beta-D-glucuronosyltransferase (acceptor-unspecific) | acceptor beta-D-glucuronoside + UDP ⇌ a primary alcohol + UDP-alpha-D-glucuronate(3-) | intracellular | 2.4.1.17 | LOC101071697 or LOC101071697 or ugt5g1 or LOC101079875 | -
UDP-glucose:NAD+ 6-oxidoreductase | H2O + UDP-D-glucose(2-) + 2 NAD(+) ⇌ 3 H(+) + 2 NADH(2-) + UDP-alpha-D-glucuronate(3-) | intracellular | 1.1.1.22 | ugdh | -
UDP-D-glucuronate carboxy-lyase (UDP-D-xylose-forming) | H(+) + UDP-alpha-D-glucuronate(3-) ⇌ CO(2) + UDP-alpha-D-xylose | intracellular | 4.1.1.35 | uxs1 | -
maltose glucohydrolase | maltose + H2O ⇌ 2 alpha-D-glucose | intracellular | 3.2.1.20 | si or gaa or gaa2 or agla | -
ATP:D-fructose 6-phosphotransferase | H(+) + ADP + beta-D-fructofuranose 6-phosphate(2-) ⇌ beta-D-fructofuranose + ATP | intracellular | 2.7.1.1, 2.7.1.4 | LOC101067477 or LOC101067705 or hk2 or LOC101074095 | -
cellobiose glucohydrolase | H2O + cellobiose ⇌ 2 beta-D-glucose | intracellular | 3.2.1.21 | gba3 | -
1,4-beta-D-Glucan glucohydrolase | H2O + Cellulose ⇌ beta-D-glucose + Cellulose | intracellular | 3.2.1.21 | gba3 | -
alpha,alpha-trehalose glucohydrolase | alpha,alpha-trehalose + H2O ⇌ 2 D-glucopyranose | intracellular | 3.2.1.28 | treh | -
1,4-alpha-D-Glucan:1,4-alpha-D-glucan 4-alpha-D-glycosyltransferase | maltose ⇌ D-glucopyranose + linear maltodextrin | intracellular | 2.4.1.25 | agla or si or gaa or gaa2 | -
UDP-glucose:glycogen 4-alpha-D-glucosyltransferase | UDP + linear maltodextrin ⇌ UDP-D-glucose(2-) + linear maltodextrin | intracellular | 2.4.1.11 | gys1 or gys2 | -

Genes: gpib, LOC101070622, pgm1, pgm2, gck, LOC101067477, LOC101067705, hk2, LOC101074095, g6pc1a.1, g6pc1a.2, adpgk, adpgk2, LOC101077346, LOC101077596, ugp2b, LOC101071697, ugt5g1, LOC101079875, ugdh, gba3, si, gaa, gaa2, uxs1, LOC101064921, enpp1, gys1, gys2, agla, gbe1b, treh, LOC101077364, pygb, pygl, pygma, LOC101075522

Subsystem: Starch and sucrose metabolism